Organism: Candidatus Methanoplasma termitum. Proteins placed by automatic annotation (unreviewed entries).

Member. Genes: hypF (Mpt1_c02320, A0A0A7LCY4)
  C-terminal L-cysteinyl-[HypE protein] + carbamoyl phosphate + ATP + H2O = C-terminal S-carboxamide-L-cysteinyl-[HypE protein] + AMP + phosphate + diphosphate + H(+) [RHEA:55636]

Pathway: [NiFe] hydrogenase maturation (protein modification) in Candidatus Methanoplasma termitum.
